Organism: Campylobacter estrildidarum. Proteins placed by automatic annotation (unreviewed entries).

Sub-pathway: L-leucine from 3-methyl-2-oxobutanoate
Step 4 of 4: branched-chain-amino-acid transaminase (EC 2.6.1.42). Genes: ilvE (CQA69_02970, A0A4U7BIB3)
  L-valine + 2-oxoglutarate = 3-methyl-2-oxobutanoate + L-glutamate [RHEA:24813]
  L-isoleucine + 2-oxoglutarate = (S)-3-methyl-2-oxopentanoate + L-glutamate [RHEA:24801]
  L-leucine + 2-oxoglutarate = 4-methyl-2-oxopentanoate + L-glutamate [RHEA:18321]

Pathway: L-leucine biosynthesis (amino-acid biosynthesis) in Campylobacter estrildidarum.
